L-lysine degradation via saccharopine pathway in Gulosibacter chungangensis

Class: Amino-acid degradation. Proteins placed by automatic annotation (unreviewed entries).

Other members. Genes: sucB (F8O05_05240, A0A7J5BDC3)
